A KEGG organism pathway
Organism: Xanthomonas albilineans (Prokaryotes > Bacteria > other Gammaproteobacteria > Xanthomonas)
The steps and any description are KEGG's general ones. This genome's genes are matched to them by orthology.

## Reaction sequence 1
(1) Phosphatidate => CDP-diacylglycerol. CTP + Phosphatidate <=> Diphosphate + CDP-diacylglycerol (R01799, EC 2.7.7.41). Catalysed by phosphatidate cytidylyltransferase: cdsA (XALC_2031).
(2) CDP-diacylglycerol => Phosphatidylserine. CDP-diacylglycerol + L-Serine <=> CMP + Phosphatidylserine (R01800, EC 2.7.8.8). Catalysed by CDP-diacylglycerol---serine O-phosphatidyltransferase: pssA (XALC_1640), pssA (XALC_2678).
(3) Phosphatidylserine => Phosphatidylethanolamine. Phosphatidylserine <=> Phosphatidylethanolamine + CO2 (R02055, EC 4.1.1.65). Catalysed by phosphatidylserine decarboxylase: psd (XALC_0976).

## Further reactions
1,2-Diacyl-sn-glycerol => Phosphatidate. ATP + 1,2-Diacyl-sn-glycerol <=> ADP + Phosphatidate (R02240, EC 2.7.1.107). Catalysed by diacylglycerol kinase (ATP): dgkA (XALC_2771).
Phosphatidylcholine => Choline phosphate + 1,2-Diacyl-sn-glycerol. Phosphatidylcholine + H2O <=> 1,2-Diacyl-sn-glycerol + Choline phosphate (R01312, EC 3.1.4.3). Catalysed by phospholipase C: XALC_0658, XALC_2438.
Phosphatidylcholine => 1-Acyl-sn-glycero-3-phosphocholine. Phosphatidylcholine + H2O <=> 1-Acyl-sn-glycero-3-phosphocholine + Fatty acid (R01315, EC 3.1.1.4). Catalysed by phospholipase A1/A2: pldA (XALC_1129).
Phosphatidylcholine => 2-Acyl-sn-glycero-3-phosphocholine. Phosphatidylcholine + H2O <=> 2-Acyl-sn-glycero-3-phosphocholine + Fatty acid (R01316, EC 3.1.1.32). Catalysed by phospholipase A1/A2: pldA.
sn-Glycero-3-phosphocholine => sn-Glycerol 3-phosphate + Choline. sn-Glycero-3-phosphocholine + H2O <=> Choline + sn-Glycerol 3-phosphate (R01030, EC 3.1.4.46). Catalysed by glycerophosphoryl diester phosphodiesterase: XALC_0647, XALC_0326, XALC_0552.
sn-Glycerol 3-phosphate <=> Glycerone phosphate. sn-Glycerol 3-phosphate + NAD+ <=> Glycerone phosphate + NADH + H+ (R00842, EC 1.1.1.94). Catalysed by glycerol-3-phosphate dehydrogenase (NAD(P)+): gpsA (XALC_3078).
1-Acyl-sn-glycerol 3-phosphate => Phosphatidate. Phosphatidate + CoA <=> 1-Acyl-sn-glycerol 3-phosphate + Acyl-CoA (R02241, EC 2.3.1.51). Catalysed by 1-acyl-sn-glycerol-3-phosphate acyltransferase: XALC_0131.
sn-Glycerol 3-phosphate <=> Glycerone phosphate. sn-Glycerol 3-phosphate + NADP+ <=> Glycerone phosphate + NADPH + H+ (R00844, EC 1.1.1.94). Catalysed by glycerol-3-phosphate dehydrogenase (NAD(P)+): gpsA.
sn-Glycerol 3-phosphate <=> Glycerone phosphate. sn-Glycerol 3-phosphate + FAD <=> Glycerone phosphate + FADH2 (R00848, EC 1.1.5.3). Catalysed by glycerol-3-phosphate dehydrogenase: glpD (XALC_0441).
sn-Glycerol 3-phosphate => 1-Acyl-sn-glycerol 3-phosphate. sn-Glycerol 3-phosphate + Acyl-CoA <=> 1-Acyl-sn-glycerol 3-phosphate + CoA (R00851, EC 2.3.1.15). Catalysed by glycerol-3-phosphate O-acyltransferase: plsB (XALC_0042).
Phosphatidylserine => 2-Acyl-sn-glycero-3-phosphoserine. Phosphatidylserine + H2O <=> 2-Acyl-sn-glycero-3-phosphoserine + Fatty acid (R04034, EC 3.1.1.32). Catalysed by phospholipase A1/A2: pldA.
Phosphatidylethanolamine => Ethanolamine phosphate + 1,2-Diacyl-sn-glycerol. Phosphatidylethanolamine + H2O <=> 1,2-Diacyl-sn-glycerol + Ethanolamine phosphate (R02052, EC 3.1.4.3). Catalysed by phospholipase C: XALC_0658, XALC_2438.
Phosphatidylethanolamine => 1-Acyl-sn-glycero-3-phosphoethanolamine. Phosphatidylethanolamine + H2O <=> 1-Acyl-sn-glycero-3-phosphoethanolamine + Fatty acid (R02053, EC 3.1.1.4). Catalysed by phospholipase A1/A2: pldA.
sn-Glycero-3-phosphoethanolamine => Ethanolamine + sn-Glycerol 3-phosphate. sn-Glycero-3-phosphoethanolamine + H2O <=> Ethanolamine + sn-Glycerol 3-phosphate (R01470, EC 3.1.4.46). Catalysed by glycerophosphoryl diester phosphodiesterase: XALC_0647, XALC_0326, XALC_0552.
Phosphatidylethanolamine => 2-Acyl-sn-glycero-3-phosphoethanolamine. Phosphatidylethanolamine + H2O <=> 2-Acyl-sn-glycero-3-phosphoethanolamine + Fatty acid (R02054, EC 3.1.1.32). Catalysed by phospholipase A1/A2: pldA.
CDP-diacylglycerol => Phosphatidate. CDP-diacylglycerol + H2O <=> CMP + Phosphatidate (R01797, EC 3.6.1.26). Catalysed by CDP-diacylglycerol pyrophosphatase: cdh (XALC_1306).
CDP-diacylglycerol => Phosphatidylglycerophosphate. CDP-diacylglycerol + sn-Glycerol 3-phosphate <=> CMP + Phosphatidylglycerophosphate (R01801, EC 2.7.8.5). Catalysed by CDP-diacylglycerol---glycerol-3-phosphate 3-phosphatidyltransferase: pgsA (XALC_1809).
Phosphatidylglycerophosphate => Phosphatidylglycerol. Phosphatidylglycerophosphate + H2O <=> Phosphatidylglycerol + Orthophosphate (R02029, EC 3.1.3.27). Catalysed by phosphatidylglycerophosphatase C: XALC_0284.
Phosphatidylglycerol => 1,2-Diacyl-sn-glycerol + 1,2-Diacyl-sn-glycerol. Phosphatidylglycerol + H2O <=> 1,2-Diacyl-sn-glycerol + sn-Glycerol 3-phosphate (R02027, EC 3.1.4.3). Catalysed by phospholipase C: XALC_0658, XALC_2438.
Phosphatidylglycerol => Cardiolipin. 2 Phosphatidylglycerol <=> Cardiolipin + Glycerol (R07390, EC 2.7.8.-). Catalysed by cardiolipin synthase A/B: XALC_0015, XALC_0111.

The pathway described above: Glycerophospholipid metabolism - Xanthomonas albilineans
KEGG pathway xal00564
Class: Metabolism > Lipid metabolism

## Modules complete in this genome
Phosphatidylethanolamine (PE) biosynthesis, PA => PS => PE (M00093)
